Pyrimidine metabolism - Leptospira kirschneri
KEGG pathway lkr00240
Organism: Leptospira kirschneri (Prokaryotes > Bacteria > Spirochaetota > Leptospira)
Genes are placed on KEGG's reference pathway by orthology. The organism may not use every step.
Class: Metabolism > Nucleotide metabolism

Pyrimidine ribonucleotide biosynthesis, UMP => UDP/UTP,CDP/CTP (module M00052, complete in this genome):
1. UMP <=> UDP. ATP + UMP <=> ADP + UDP (R00158, EC 2.7.4.22). Catalysed by uridylate kinase: pyrH (FH602_12755).
2. UDP <=> UTP. ATP + UDP <=> ADP + UTP (R00156, EC 2.7.4.6). Catalysed by nucleoside-diphosphate kinase: FH602_04615.
3. UTP => CTP. ATP + UTP + Ammonia <=> ADP + Orthophosphate + CTP (R00571, EC 6.3.4.2). Catalysed by CTP synthase: FH602_16155. Alternatively: ATP + UTP + L-Glutamine + H2O <=> ADP + Orthophosphate + CTP + L-Glutamate (R00573, EC 6.3.4.2). Catalysed by CTP synthase: FH602_16155.
4. CTP <=> CDP. ATP + CDP <=> ADP + CTP (R00570, EC 2.7.4.6). Catalysed by nucleoside-diphosphate kinase: FH602_04615.

De novo pyrimidine biosynthesis, glutamine (+ PRPP) => UMP (module M00051, partly present):
1. L-Glutamine => Carbamoyl phosphate. 2 ATP + L-Glutamine + HCO3- + H2O <=> 2 ADP + Orthophosphate + L-Glutamate + Carbamoyl phosphate (R00575, EC 6.3.5.5). Catalysed by carbamoyl-phosphate synthase large subunit: carB (FH602_20350); carbamoyl-phosphate synthase small subunit: carA (FH602_14155).
2. Carbamoyl phosphate => N-Carbamoyl-L-aspartate. Carbamoyl phosphate + L-Aspartate <=> Orthophosphate + N-Carbamoyl-L-aspartate (R01397, EC 2.1.3.2). Catalysed by aspartate carbamoyltransferase catalytic subunit: pyrB (FH602_09145).
3. N-Carbamoyl-L-aspartate <=> (S)-Dihydroorotate. (S)-Dihydroorotate + H2O <=> N-Carbamoyl-L-aspartate (R01993, EC 3.5.2.3). Catalysed by dihydroorotase: FH602_07855.
4. (S)-Dihydroorotate <=> Orotate. (S)-Dihydroorotate + Quinone <=> Orotate + Hydroquinone (R01868, EC 1.3.5.2). Catalysed by dihydroorotate dehydrogenase: FH602_05145.
5. Orotate + 5-Phospho-alpha-D-ribose 1-diphosphate <=> Orotidine 5'-phosphate. Orotidine 5'-phosphate + Diphosphate <=> Orotate + 5-Phospho-alpha-D-ribose 1-diphosphate (R01870, EC 2.4.2.10). Catalysed by orotate phosphoribosyltransferase: pyrE (FH602_13805).
6. Orotidine 5'-phosphate => UMP. Orotidine 5'-phosphate <=> UMP + CO2 (R00965, EC 4.1.1.23). Catalysed by orotidine-5'-phosphate decarboxylase: pyrF (FH602_00955).

Pyrimidine deoxyribonucleotide biosynthesis, UDP => dTTP (module M00938, partly present):
1. UDP => dUDP. dUDP + Thioredoxin disulfide + H2O <=> Thioredoxin + UDP (R02018, EC 1.17.4.1). Catalysed by ribonucleoside-diphosphate reductase alpha chain: FH602_16365.
2. dUDP <=> dUTP. ATP + dUDP <=> ADP + dUTP (R02331, EC 2.7.4.6). Catalysed by nucleoside-diphosphate kinase: FH602_04615.
3. dUTP => dUMP. dUTP + H2O <=> dUMP + Diphosphate (R02100, EC 3.6.1.23). Catalysed by dUTP diphosphatase: dut (FH602_13430).
4. dUMP => dTMP. Reaction R02101 or R06613. No gene is listed for this step.
5. dTMP => dTDP. ATP + dTMP <=> ADP + dTDP (R02094, EC 2.7.4.9). Catalysed by dTMP kinase: tmk (FH602_09280).
6. dTDP <=> dTTP. ATP + dTDP <=> ADP + dTTP (R02093, EC 2.7.4.6). Catalysed by nucleoside-diphosphate kinase: FH602_04615.

Deoxyribonucleotide biosynthesis, ADP/GDP/CDP/UDP => dATP/dGTP/dCTP/dUTP (module M00053, partly present):
1. ADP => dADP. dADP + Thioredoxin disulfide + H2O <=> Thioredoxin + ADP (R02017, EC 1.17.4.1). Catalysed by ribonucleoside-diphosphate reductase alpha chain: FH602_16365.
2. dADP => dATP. ATP + dADP <=> ADP + dATP (R01137, EC 2.7.4.6). Catalysed by nucleoside-diphosphate kinase: FH602_04615.
3. New starting compound: GDP => dGDP. dGDP + Thioredoxin disulfide + H2O <=> GDP + Thioredoxin (R02019, EC 1.17.4.1). Catalysed by ribonucleoside-diphosphate reductase alpha chain: FH602_16365.
4. dGDP => dGTP. ATP + dGDP <=> ADP + dGTP (R01857, EC 2.7.4.6). Catalysed by nucleoside-diphosphate kinase: FH602_04615.
5. New starting compound: CDP => dCDP. dCDP + Thioredoxin disulfide + H2O <=> Thioredoxin + CDP (R02024, EC 1.17.4.1). Catalysed by ribonucleoside-diphosphate reductase alpha chain: FH602_16365.
6. dCDP <=> dCTP. ATP + dCDP <=> ADP + dCTP (R02326, EC 2.7.4.6). Catalysed by nucleoside-diphosphate kinase: FH602_04615.
7. New starting compound: UDP => dUDP. Reaction R02018 (FH602_16365), as in step 1 of module M00938.
8. dUDP <=> dUTP. Reaction R02331 (FH602_04615), as in step 2 of module M00938.

Further reactions:
UMP => Uridine. UMP + H2O <=> Uridine + Orthophosphate (R00963, EC 3.1.3.5). Catalysed by 5'/3'-nucleotidase: surE (FH602_08470).
Uridine <=> Uracil. Uridine + Orthophosphate <=> Uracil + alpha-D-Ribose 1-phosphate (R01876, EC 2.4.2.2). Catalysed by purine/pyrimidine-nucleoside phosphorylase: FH602_09935.
dUMP => dUDP. ATP + dUMP <=> ADP + dUDP (R02098, EC 2.7.4.9). Catalysed by dTMP kinase: tmk.
dUMP => Deoxyuridine. dUMP + H2O <=> Deoxyuridine + Orthophosphate (R02102, EC 3.1.3.5). Catalysed by 5'/3'-nucleotidase: surE.
dTMP => Thymidine. dTMP + H2O <=> Thymidine + Orthophosphate (R01569, EC 3.1.3.5). Catalysed by 5'/3'-nucleotidase: surE.
Thymidine <=> Thymine + 2-Deoxy-D-ribose 1-phosphate. Thymidine + Orthophosphate <=> Thymine + 2-Deoxy-D-ribose 1-phosphate (R01570, EC 2.4.2.2). Catalysed by purine/pyrimidine-nucleoside phosphorylase: FH602_09935.
dTTP => dTMP. dTTP + H2O <=> dTMP + Diphosphate (R11323, EC 3.6.1.9, 3.6.1.-). Catalysed by nucleoside triphosphate diphosphatase: mazG (FH602_07135); nucleoside triphosphate pyrophosphatase: FH602_05610.
UTP => UMP. UTP + H2O <=> UMP + Diphosphate (R00662, EC 3.6.1.9, 3.6.1.-). Catalysed by nucleoside triphosphate diphosphatase: mazG; nucleoside triphosphate pyrophosphatase: FH602_05610.
CTP => CMP. CTP + H2O <=> CMP + Diphosphate (R00515, EC 3.6.1.9, 3.6.1.-). Catalysed by nucleoside triphosphate diphosphatase: mazG; nucleoside triphosphate pyrophosphatase: FH602_05610.
Cytosine => Uracil. Cytosine + H2O <=> Uracil + Ammonia (R00974, EC 3.5.4.1). Catalysed by cytosine/creatinine deaminase: FH602_05300.
Cytosine <=> Cytidine. Cytidine + Orthophosphate <=> Cytosine + alpha-D-Ribose 1-phosphate (R02296, EC 2.4.2.2). Catalysed by purine/pyrimidine-nucleoside phosphorylase: FH602_09935.
CMP => Cytidine. CMP + H2O <=> Cytidine + Orthophosphate (R00511, EC 3.1.3.5). Catalysed by 5'/3'-nucleotidase: surE.
CMP <=> CDP. ATP + CMP <=> ADP + CDP (R00512, EC 2.7.4.25). Catalysed by CMP/dCMP kinase: cmk (FH602_14240).
dCMP => Deoxycytidine. dCMP + H2O <=> Deoxycytidine + Orthophosphate (R01664, EC 3.1.3.5). Catalysed by 5'/3'-nucleotidase: surE.
dCMP <=> dCDP. ATP + dCMP <=> ADP + dCDP (R01665, EC 2.7.4.25). Catalysed by CMP/dCMP kinase: cmk.
2'-Deoxy-5-hydroxymethylcytidine-5'-diphosphate => 2'-Deoxy-5-hydroxymethylcytidine-5'-triphosphate. 2'-Deoxy-5-hydroxymethylcytidine-5'-diphosphate + ATP <=> 2'-Deoxy-5-hydroxymethylcytidine-5'-triphosphate + ADP (R00139, EC 2.7.4.6). Catalysed by nucleoside-diphosphate kinase: FH602_04615.
dCTP => dUTP. dCTP + H2O <=> dUTP + Ammonia (R02325, EC 3.5.4.13). Catalysed by dCTP deaminase: dcd (FH602_05870).
5-Methylcytosine => Thymine. 5-Methylcytosine + H2O <=> Thymine + Ammonia (R01411, EC 3.5.4.1). Catalysed by cytosine/creatinine deaminase: FH602_05300.
3'-UMP => Uridine. 3'-UMP + H2O <=> Uridine + Orthophosphate (R01877, EC 3.1.3.6). Catalysed by 5'/3'-nucleotidase: surE.
3'-CMP => Cytidine. 3'-CMP + H2O <=> Cytidine + Orthophosphate (R02370, EC 3.1.3.6). Catalysed by 5'/3'-nucleotidase: surE.

Modules complete in this genome:
Pyrimidine ribonucleotide biosynthesis, UMP => UDP/UTP,CDP/CTP (M00052)
